DNA damage response > base excision repair (BER) > oxoguanine DNA glycosylase (OGG1)
Avicennia marina, MapMan bin assignment (PLAZA 5.0)

Identifier: 14.5.2
Parent bin: DNA damage response > base excision repair (BER)

Genes assigned to this bin (1):
- MSTRG.25368
